Organism: Lonchura striata. Proteins placed by automatic annotation (unreviewed entries).

Member: [heparan sulfate]-glucosamine N-sulfotransferase (EC 2.8.2.8). Genes: NDST1 (RLOC_00006721, A0A218V0M5)
  alpha-D-glucosaminyl-[heparan sulfate](n) + 3'-phosphoadenylyl sulfate = N-sulfo-alpha-D-glucosaminyl-[heparan sulfate](n) + adenosine 3',5'-bisphosphate + 2 H(+) [RHEA:21980]
Member: protein xylosyltransferase (EC 2.4.2.26). Genes: XYLT2 (RLOC_00009246, A0A218UVS6), XYLT1 (RLOC_00007247, A0A218V7U9)
  L-seryl-[protein] + UDP-alpha-D-xylose = 3-O-(beta-D-xylosyl)-L-seryl-[protein] + UDP + H(+) [RHEA:50192]
Other members. Genes: NDST4 (RLOC_00000947, A0A218UNS3), NDST2 (RLOC_00012321, A0A218UWX4), NDST3 (RLOC_00015151, A0A218UXU8)

Pathway: heparan sulfate biosynthesis (glycan metabolism) in Lonchura striata.
